Gut microbiome atlas model msp_0561: Arginine and proline metabolism
Organism: unclassified Lachnospiraceae (metagenomic species pangenome msp_0561)
25 reactions.
The model file names no subsystems; reactions are grouped by the subsystem or pathway that their identifiers have in BiGG, VMH, KEGG or MetaCyc, so a group may be only a fragment of its pathway.

reaction | equation | compartment | EC | gene rule | PMID
L-Arginine carboxy-lyase | L-Arginine + H+ -> CO2 + Agmatine | cytosol | 4.1.1.19 | - | -
Agmatine iminohydrolase | H2O + Agmatine -> NH3 + N-Carbamoylputrescine | cytosol | 3.5.3.12 | - | -
N-Carbamoylputrescine amidohydrolase | H2O + 2 H+ + N-Carbamoylputrescine -> CO2 + NH3 + Putrescine | cytosol | 3.5.1.53 | - | -
Acetyl-CoA:alkane-alpha,omega-diamine N-acetyltransferase | Acetyl-CoA + Putrescine -> CoA + H+ + N-Acetylputrescine | cytosol | 2.3.1.57 | - | -
Creatinine amidohydrolase | H2O + Creatinine -> Creatine | cytosol | 3.5.2.10 | - | -
4-Aminobutyraldehyde:NAD+ oxidoreductase | H2O + NADP + 4-Aminobutanal -> NADPH + 2 H+ + GABA | cytosol | 1.2.1.3 | - | -
N2-Acetyl-L-ornithine:2-oxoglutarate aminotransferase | 2-Oxoglutarate + N-Acetylornithine <-> L-Glutamate + 2-Acetamido-5-oxopentanoate | cytosol | 2.6.1.11 | - | -
ATP:L-glutamate 5-phosphotransferase | ATP + L-Glutamate + H+ <-> ADP + L-Glutamyl 5-phosphate | cytosol | 2.7.2.11 | - | -
L-Glutamate-5-semialdehyde:NADP+ 5-oxidoreductase (phosphorylationg) | NADP + Phosphate + L-Glutamate5-semialdehyde <-> NADPH + L-Glutamyl 5-phosphate | cytosol | 1.2.1.41 | - | -
Acetyl-CoA:L-glutamate N-acetyltransferase | Acetyl-CoA + L-Glutamate -> CoA + H+ + N-Acetyl-L-glutamate | cytosol | 2.3.1.1 | - | -
N2-Acetyl-L-ornithine:L-glutamate N-acetyltransferase | L-Glutamate + N-Acetylornithine <-> Ornithine + N-Acetyl-L-glutamate | cytosol | 2.3.1.35 | - | -
L-Ornithine carboxy-lyase | Ornithine + H+ -> CO2 + Putrescine | cytosol | 4.1.1.17 | - | -
L-Ornithine ammonia-lyase(cyclizing) | Ornithine -> NH3 + H+ + L-Proline | cytosol | 4.3.1.12 | - | -
L-Proline:NAD+ 5-oxidoreductase | NAD + L-Proline <-> NADH + H+ + 1-Pyrroline-5-carboxylate | cytosol | 1.5.1.2 | - | -
L-Proline:NADP+ 5-oxidoreductase | NADP + L-Proline <-> NADPH + H+ + 1-Pyrroline-5-carboxylate | cytosol | 1.5.1.2 | - | -
Carbamoyl-phosphate:L-ornithine carbamoyltransferase | Ornithine + Carbamoylphosphate -> Phosphate + 2 H+ + Citrulline | cytosol | 2.1.3.3 | - | -
L-Arginine,NADPH:oxygen oxidoreductase (nitric-oxide-forming) | 3 NADPH + 4 O2 + 2 L-Arginine + 3 H+ <-> 4 H2O + 3 NADP + 2 Citrulline + 2 NO | cytosol | 1.14.13.39 | - | -
ATP:N-acetyl-L-glutamate 5-phosphotransferase | ATP + H+ + N-Acetyl-L-glutamate <-> ADP + n-acetylglutamyl-phosphate | cytosol | 2.7.2.8 | - | -
N-Acetyl-L-glutamate-5-semialdehyde:NADP+ 5-oxidoreductase | NADP + Phosphate + 2-Acetamido-5-oxopentanoate <-> NADPH + n-acetylglutamyl-phosphate | cytosol | 1.2.1.38 | - | -
4-aminobutanal:NAD+ 1-oxidoreductase | H2O + NAD + 4-Aminobutanal -> NADH + 2 H+ + GABA | cytosol | 1.2.1.19, 1.2.1.3 | - | -
D-Proline:oxygen oxidoreductase (deaminating) | O2 + D-Proline -> H2O2 + 1-Pyrroline-2-carboxylate | cytosol | 1.4.3.3 | - | -
trans-4-Hydroxy-L-proline:NAD+ 5-oxidoreductase | NAD + trans-4-Hydroxy-L-proline <-> NADH + H+ + 3-Hydroxy-L-1-pyrroline-5-carboxylate | cytosol | 1.5.1.2, 1.5.1.12 | - | -
trans-4-Hydroxy-L-proline:NADP+ 5-oxidoreductase | NADP + trans-4-Hydroxy-L-proline <-> NADPH + H+ + 3-Hydroxy-L-1-pyrroline-5-carboxylate | cytosol | 1.5.1.2, 1.5.1.12 | - | -
cis-4-Hydroxy-D-proline:oxygen oxidoreductase (deaminating) | O2 + cis-4-Hydroxy-D-proline -> H2O2 + 1-Pyrroline-4-hydroxy-2-carboxylate | cytosol | 1.4.3.3 | - | -
N4-Acetylaminobutanal:NAD+ oxidoreductase | H2O + NAD + N4-Acetylaminobutanal -> NADH + 2 H+ + 4-Acetamidobutanoate | cytosol | 1.2.1.3 | - | -